Gut microbiome atlas model msp_1150: Vitamin B6 metabolism
Organism: unclassified Ruminococcaceae (metagenomic species pangenome msp_1150)
5 reactions.
The model file names no subsystems; reactions are grouped by the subsystem or pathway that their identifiers have in BiGG, VMH, KEGG or MetaCyc, so a group may be only a fragment of its pathway.

1. ATP:pyridoxal 5'-phosphotransferase (rxn00124), EC 2.7.1.35
   ATP + Pyridoxal -> ADP + Pyridoxal phosphate  (cytosol)

2. ATP:pyridoxal 5'-phosphotransferase (rxn01396), EC 2.7.1.35
   ATP + Pyridoxol -> ADP + Pyridoxine phosphate  (cytosol)

3. ATP:pyridoxal 5'-phosphotransferase (rxn01807), EC 2.7.1.35
   ATP + PM -> ADP + Pyridoxamine phosphate  (cytosol)

4. O-Phospho-4-hydroxy-L-threonine:2-oxoglutarate aminotransferase (rxn03445), EC 2.6.1.52
   2-Oxoglutarate + 4-(Phosphonooxy)-threonine <-> L-Glutamate + 2-Oxo-3-hydroxy-4-phosphobutanoate  (cytosol)

5. O-Phospho-4-hydroxy-L-threonine phospho-lyase (adding water) (rxn03446), EC 4.2.3.1
   H2O + 4-(Phosphonooxy)-threonine -> Phosphate + H+ + 4-Hydroxy-L-threonine  (cytosol)